Cell cycle organisation > DNA replication > maturation > auxiliary factor (JHS1/DNA2)
Beta vulgaris, MapMan bin assignment (PLAZA 5.0)

Identifier: 13.2.4.4
Parent bin: Cell cycle organisation > DNA replication > maturation

Genes assigned to this bin (1):
- EL10Ac8g19253
